Protoporphyrin-IX biosynthesis in Marininema mesophilum

Class: Porphyrin-containing compound metabolism. Proteins placed by automatic annotation (unreviewed entries).

Sub-pathway: 5-aminolevulinate from L-glutamyl-tRNA(Glu)
Step 1 of 2: glutamyl-tRNA reductase (EC 1.2.1.70). Genes: hemA (SAMN05444487_10265, A0A1H2S0S9)
  (S)-4-amino-5-oxopentanoate + tRNA(Glu) + NADP(+) = L-glutamyl-tRNA(Glu) + NADPH + H(+) [RHEA:12344]
Step 2 of 2: glutamate-1-semialdehyde 2,1-aminomutase (EC 5.4.3.8). Genes: hemL (SAMN05444487_10271, A0A1H2S1E1), hemL (SAMN05444487_106175, A0A1H2WNJ2)
  (S)-4-amino-5-oxopentanoate = 5-aminolevulinate [RHEA:14265]

Sub-pathway: coproporphyrinogen-III from 5-aminolevulinate
Step 1 of 4: porphobilinogen synthase (EC 4.2.1.24). Genes: SAMN05444487_10269 (A0A1H2S1F4)
  2 5-aminolevulinate = porphobilinogen + 2 H2O + H(+) [RHEA:24064]
Step 3 of 4: uroporphyrinogen-III synthase (EC 4.2.1.75). Genes: SAMN05444487_10268 (A0A1H2S139)
  hydroxymethylbilane = uroporphyrinogen III + H2O [RHEA:18965]
Step 4 of 4: uroporphyrinogen decarboxylase (EC 4.1.1.37). Genes: hemE (SAMN05444487_11192, A0A1H2ZKW9)
  uroporphyrinogen III + 4 H(+) = coproporphyrinogen III + 4 CO2 [RHEA:19865]
